441162.11 (emmamglass/ProbioticsAndWomensHealth): Fluorobenzoate degradation
Organism: Burkholderia oklahomensis C6786
13 reactions and 12 genes.
The model file names no subsystems; reactions are grouped by the subsystem or pathway that their identifiers have in BiGG, VMH, KEGG or MetaCyc, so a group may be only a fragment of its pathway.
Identifiers like boc:BG90_4484 are KEGG genes, often of other species, which seem to stand in for this genome's matching genes.

1. 4-fluoromuconolactone lyase (decyclizing) (rxn07904_c), EC 5.5.1.1
   4-Fluoromuconolactone => 3-Fluoro-cis,cis-muconate + H+  (cytosol)
   Genes: boc:BG90_4484

2. 4-fluorocatechol:oxygen 1,2-oxidoreductase (rxn07903_c), EC 1.13.11.1
   O2 + 4-Fluorocatechol <=> 3-Fluoro-cis,cis-muconate + 2 H+  (cytosol)
   Genes: boc:BG90_4483

3. 4-fluorobenzoate,NADH:oxygen oxidoreductase (1,2-hydroxylating) (rxn07898_c), EC 1.14.12.10
   4-Fluorobenzoate + NADH + O2 + H+ <=> 4-Fluorocyclohexadiene-cis,cis-1,2-diol-1-carboxylate + NAD  (cytosol)
   Genes: hoh:Hoch_5279 or boc:BG90_4469 or boc:BG90_4471 or boc:BG90_4470 or rhod:AOT96_33400

4. 4-Fluorocyclohexadiene-Cis,Cis-1,2-Diol-1-Carboxylate:Nad+Oxidoreductase (Decarboxylating) (rxn07901_c), EC 1.3.1.25
   NAD + 4-Fluorocyclohexadiene-cis,cis-1,2-diol-1-carboxylate <=> 4-Fluorocatechol + NADH + CO2  (cytosol)
   Genes: boc:BG90_4468

5. 5-Fluorocyclohexadiene-Cis,Cis-1,2-Diol-1-Carboxylate:Nad+Oxidoreductase (Decarboxylating) (rxn07900_c), EC 1.3.1.25
   NAD + 5-Fluorocyclohexadiene-cis,cis-1,2-diol-1-carboxylate <=> NADH + CO2 + 4-Fluorocatechol  (cytosol)
   Genes: boc:BG90_4468

6. 2-fluorobenzoate,NADH:oxygen oxidoreductase (1,2-hydroxylating) (rxn07889_c), EC 1.14.12.10
   2-Fluorobenzoate + NADH + O2 + H+ <=> 2-Fluorocyclohexadiene-cis,cis-1,2-diol-1-carboxylate + NAD  (cytosol)
   Genes: hoh:Hoch_5279 or boc:BG90_4469 or boc:BG90_4471 or boc:BG90_4470 or rhod:AOT96_33400

7. 3-fluorobenzoate,NADH:oxygen oxidoreductase (1,2-hydroxylating) (rxn07896_c), EC 1.14.12.10
   3-Fluorobenzoate + NADH + O2 + H+ <=> 3-Fluorocyclohexadiene-cis,cis-1,2-diol-1-carboxylate + NAD  (cytosol)
   Genes: hoh:Hoch_5279 or boc:BG90_4469 or boc:BG90_4471 or boc:BG90_4470 or rhod:AOT96_33400

8. 3-Fluorocyclohexadiene-Cis,Cis-1,2-Diol-1-Carboxylate:Nad+Oxidoreductase (Decarboxylating) (rxn07899_c), EC 1.3.1.25
   NAD + 3-Fluorocyclohexadiene-cis,cis-1,2-diol-1-carboxylate <=> 3-Fluorocatechol + NADH + CO2  (cytosol)
   Genes: boc:BG90_4468

9. 3-fluorocatechol:oxygen 1,2-oxidoreductase (rxn07902_c), EC 1.13.11.1
   O2 + 3-Fluorocatechol <=> 2-Fluoro-cis,cis-muconate + 2 H+  (cytosol)
   Genes: boc:BG90_4483

10. 2-fluorobenzoate,NADH:oxygen oxidoreductase (1,2-hydroxylating) (rxn07890_c), EC 1.14.12.10
   NADH + O2 + H+ + 2-Fluorobenzoate <=> 6-Fluorocyclohexadiene-cis,cis-1,2-diol-1-carboxylate + NAD  (cytosol)
   Genes: hoh:Hoch_5279 or boc:BG90_4469 or boc:BG90_4471 or boc:BG90_4470 or rhod:AOT96_33400

11. 3-fluorobenzoate,NADH:oxygen oxidoreductase (1,2-hydroxylating) (rxn07897_c), EC 1.14.12.10
   NADH + O2 + H+ + 3-Fluorobenzoate <=> 5-Fluorocyclohexadiene-cis,cis-1,2-diol-1-carboxylate + NAD  (cytosol)
   Genes: hoh:Hoch_5279 or boc:BG90_4469 or boc:BG90_4471 or boc:BG90_4470 or rhod:AOT96_33400

12. 5-fluoromuconolactone lactonohydrolase (rxn07908_c), EC 3.1.1.45
   5-Fluoromuconolactone + H2O <=> F- + 2 H+ + Maleylacetate  (cytosol)
   Genes: bok:DM82_6042 or bok:DM82_2988 or thc:TCCBUS3UF1_17280 or llu:AKJ09_01258

13. 4-fluoromuconolactone lactonohydrolase (rxn07909_c), EC 3.1.1.45
   H2O + 4-Fluoromuconolactone <=> 2 H+ + F- + Maleylacetate  (cytosol)
   Genes: bok:DM82_6042 or bok:DM82_2988 or thc:TCCBUS3UF1_17280 or llu:AKJ09_01258